A KEGG organism pathway
Organism: Caldivirga maquilingensis (Prokaryotes > Archaea > Thermoproteota > Caldivirga)
Derived from the reference map by orthology, which does not show that the pathway is active here.

[Reaction sequence 1]
1. L-Glutamine => Carbamoyl phosphate. 2 ATP + L-Glutamine + HCO3- + H2O <=> 2 ADP + Orthophosphate + L-Glutamate + Carbamoyl phosphate (R00575, EC 6.3.5.5). Catalysed by carbamoyl-phosphate synthase large subunit: Cmaq_1296; carbamoyl-phosphate synthase small subunit: Cmaq_1295.
2. Carbamoyl phosphate => N-Carbamoyl-L-aspartate. Carbamoyl phosphate + L-Aspartate <=> Orthophosphate + N-Carbamoyl-L-aspartate (R01397, EC 2.1.3.2). Catalysed by aspartate carbamoyltransferase catalytic subunit: Cmaq_1681; aspartate carbamoyltransferase regulatory subunit: Cmaq_0566.
3. N-Carbamoyl-L-aspartate <=> (S)-Dihydroorotate. (S)-Dihydroorotate + H2O <=> N-Carbamoyl-L-aspartate (R01993, EC 3.5.2.3). Catalysed by dihydroorotase: Cmaq_0784.
4. (S)-Dihydroorotate <=> Orotate. (S)-Dihydroorotate + Quinone <=> Orotate + Hydroquinone (R01868, EC 1.3.5.2). Catalysed by dihydroorotate dehydrogenase: Cmaq_0564.
5. Orotate + 5-Phospho-alpha-D-ribose 1-diphosphate <=> Orotidine 5'-phosphate. Orotidine 5'-phosphate + Diphosphate <=> Orotate + 5-Phospho-alpha-D-ribose 1-diphosphate (R01870, EC 2.4.2.10). Catalysed by orotate phosphoribosyltransferase: Cmaq_0565.
6. Orotidine 5'-phosphate => UMP. Orotidine 5'-phosphate <=> UMP + CO2 (R00965, EC 4.1.1.23). Catalysed by orotidine-5'-phosphate decarboxylase: Cmaq_0753.

[Reaction sequence 2]
1. UMP <=> UDP. ATP + UMP <=> ADP + UDP (R00158, EC 2.7.4.22). Catalysed by uridylate kinase: Cmaq_0629.
2. UDP <=> UTP. ATP + UDP <=> ADP + UTP (R00156, EC 2.7.4.6). Catalysed by nucleoside-diphosphate kinase: Cmaq_0429.
3. UTP => CTP. ATP + UTP + Ammonia <=> ADP + Orthophosphate + CTP (R00571, EC 6.3.4.2). Catalysed by CTP synthase: Cmaq_0333. Alternatively: ATP + UTP + L-Glutamine + H2O <=> ADP + Orthophosphate + CTP + L-Glutamate (R00573, EC 6.3.4.2). Catalysed by CTP synthase: Cmaq_0333.
4. CTP <=> CDP. ATP + CDP <=> ADP + CTP (R00570, EC 2.7.4.6). Catalysed by nucleoside-diphosphate kinase: Cmaq_0429.

[Reaction sequence 3 (genes listed for only part of it)]
1. UDP => dUDP. dUDP + Thioredoxin disulfide + H2O <=> Thioredoxin + UDP (R02018, EC 1.17.4.1). Catalysed by ribonucleoside-diphosphate reductase alpha chain: Cmaq_0639.
2. dUDP <=> dUTP. ATP + dUDP <=> ADP + dUTP (R02331, EC 2.7.4.6). Catalysed by nucleoside-diphosphate kinase: Cmaq_0429.
3. dUTP => dUMP. Reaction R02100. No gene is listed for this step.
4. dUMP => dTMP. 5,10-Methylenetetrahydrofolate + dUMP + NADPH + H+ <=> Tetrahydrofolate + dTMP + NADP+ (R06613, EC 2.1.1.148). Catalysed by thymidylate synthase (FAD): Cmaq_1148, Cmaq_1625.
5. dTMP => dTDP. ATP + dTMP <=> ADP + dTDP (R02094, EC 2.7.4.9). Catalysed by dTMP kinase: Cmaq_0300.
6. dTDP <=> dTTP. ATP + dTDP <=> ADP + dTTP (R02093, EC 2.7.4.6). Catalysed by nucleoside-diphosphate kinase: Cmaq_0429.

[Reaction sequence 4]
1. ADP => dADP. dADP + Thioredoxin disulfide + H2O <=> Thioredoxin + ADP (R02017, EC 1.17.4.1). Catalysed by ribonucleoside-diphosphate reductase alpha chain: Cmaq_0639.
2. dADP => dATP. ATP + dADP <=> ADP + dATP (R01137, EC 2.7.4.6). Catalysed by nucleoside-diphosphate kinase: Cmaq_0429.
3. New starting compound: GDP => dGDP. dGDP + Thioredoxin disulfide + H2O <=> GDP + Thioredoxin (R02019, EC 1.17.4.1). Catalysed by ribonucleoside-diphosphate reductase alpha chain: Cmaq_0639.
4. dGDP => dGTP. ATP + dGDP <=> ADP + dGTP (R01857, EC 2.7.4.6). Catalysed by nucleoside-diphosphate kinase: Cmaq_0429.
5. New starting compound: CDP => dCDP. dCDP + Thioredoxin disulfide + H2O <=> Thioredoxin + CDP (R02024, EC 1.17.4.1). Catalysed by ribonucleoside-diphosphate reductase alpha chain: Cmaq_0639.
6. dCDP <=> dCTP. ATP + dCDP <=> ADP + dCTP (R02326, EC 2.7.4.6). Catalysed by nucleoside-diphosphate kinase: Cmaq_0429.
7. New starting compound: UDP => dUDP. Reaction R02018 (Cmaq_0639), as in step 1 of reaction sequence 3.
8. dUDP <=> dUTP. Reaction R02331 (Cmaq_0429), as in step 2 of reaction sequence 3.

[Further reactions]
- Uracil => UMP. UMP + Diphosphate <=> Uracil + 5-Phospho-alpha-D-ribose 1-diphosphate (R00966, EC 2.4.2.9). Catalysed by uracil phosphoribosyltransferase: Cmaq_0611.
- UMP => Uridine. UMP + H2O <=> Uridine + Orthophosphate (R00963, EC 3.1.3.5). Catalysed by 5'/3'-nucleotidase: Cmaq_0400.
- Uridine <=> Uracil. Uridine + Orthophosphate <=> Uracil + alpha-D-Ribose 1-phosphate (R01876, EC 2.4.2.3). Catalysed by uridine phosphorylase: Cmaq_0392.
- dUMP => dUDP. ATP + dUMP <=> ADP + dUDP (R02098, EC 2.7.4.9). Catalysed by dTMP kinase: Cmaq_0300.
- dUMP => Deoxyuridine. dUMP + H2O <=> Deoxyuridine + Orthophosphate (R02102, EC 3.1.3.5). Catalysed by 5'/3'-nucleotidase: Cmaq_0400.
- Deoxyuridine <=> Uracil. Deoxyuridine + Orthophosphate <=> Uracil + 2-Deoxy-D-ribose 1-phosphate (R02484, EC 2.4.2.3). Catalysed by uridine phosphorylase: Cmaq_0392.
- dTMP => Thymidine. dTMP + H2O <=> Thymidine + Orthophosphate (R01569, EC 3.1.3.5). Catalysed by 5'/3'-nucleotidase: Cmaq_0400.
- CMP => Cytidine. CMP + H2O <=> Cytidine + Orthophosphate (R00511, EC 3.1.3.5). Catalysed by 5'/3'-nucleotidase: Cmaq_0400.
- CMP <=> CDP. ATP + CMP <=> ADP + CDP (R00512, EC 2.7.4.25). Catalysed by CMP/dCMP kinase: Cmaq_0898.
- dCMP => Deoxycytidine. dCMP + H2O <=> Deoxycytidine + Orthophosphate (R01664, EC 3.1.3.5). Catalysed by 5'/3'-nucleotidase: Cmaq_0400.
- dCMP <=> dCDP. ATP + dCMP <=> ADP + dCDP (R01665, EC 2.7.4.25). Catalysed by CMP/dCMP kinase: Cmaq_0898.
- 2'-Deoxy-5-hydroxymethylcytidine-5'-diphosphate => 2'-Deoxy-5-hydroxymethylcytidine-5'-triphosphate. 2'-Deoxy-5-hydroxymethylcytidine-5'-diphosphate + ATP <=> 2'-Deoxy-5-hydroxymethylcytidine-5'-triphosphate + ADP (R00139, EC 2.7.4.6). Catalysed by nucleoside-diphosphate kinase: Cmaq_0429.
- Deoxycytidine => Deoxyuridine. Deoxycytidine + H2O <=> Deoxyuridine + Ammonia (R02485, EC 3.5.4.5). Catalysed by cytidine deaminase: Cmaq_0740.
- dCTP => dUTP. dCTP + H2O <=> dUTP + Ammonia (R02325, EC 3.5.4.13). Catalysed by dCTP deaminase: Cmaq_0525.
- Cytidine => Uridine. Cytidine + H2O <=> Uridine + Ammonia (R01878, EC 3.5.4.5). Catalysed by cytidine deaminase: Cmaq_0740.
- 3'-UMP => Uridine. 3'-UMP + H2O <=> Uridine + Orthophosphate (R01877, EC 3.1.3.6). Catalysed by 5'/3'-nucleotidase: Cmaq_0400.
- 3'-CMP => Cytidine. 3'-CMP + H2O <=> Cytidine + Orthophosphate (R02370, EC 3.1.3.6). Catalysed by 5'/3'-nucleotidase: Cmaq_0400.

The pathway described above: Pyrimidine metabolism - Caldivirga maquilingensis
KEGG pathway cma00240
Class: Metabolism > Nucleotide metabolism

[Modules complete in this genome]
- De novo pyrimidine biosynthesis, glutamine (+ PRPP) => UMP (M00051)
- Pyrimidine ribonucleotide biosynthesis, UMP => UDP/UTP,CDP/CTP (M00052)
